MapMan bin: Phytohormone action > abscisic acid > conjugation and degradation
Species: Davidia involucrata
Database: MapMan bin assignment (PLAZA 5.0)
Identifier: 11.1.3
Parent bin: Phytohormone action > abscisic acid
Child terms with annotated genes: Phytohormone action > abscisic acid > conjugation and degradation > abscisic acid hydroxylase (8)

Phytohormone action > abscisic acid > conjugation and degradation > abscisic acid hydroxylase (8):
- Dinv06264
- Dinv15714
- Dinv29983
- Dinv35959
- Dinv37430
- Dinv39315
- Dinv41803
- Dinv42159
